Organism: Elaeis guineensis
Source: MapMan bin assignment (PLAZA 5.0)

Genes assigned to this bin (6):
p5.00_sc00001_p0015 p5.00_sc00001_p0397 p5.00_sc00018_p0034 p5.00_sc00028_p0030 p5.00_sc00050_p0120 p5.00_sc00059_p0118

MapMan bin: Vesicle trafficking > post-Golgi trafficking > vesicle tethering > RAB-GTPase activities > G-class RAB GTPase
Identifier: 22.3.4.1.7
Parent bin: Vesicle trafficking > post-Golgi trafficking > vesicle tethering > RAB-GTPase activities
